Organism: Sequoiadendron giganteum
Source: MapMan bin assignment (PLAZA 5.0)

M24-class methionyl (5):
SEGI_27784, SEGI_34025, SEGI_10170, SEGI_14729, SEGI_15470

M24-class methionyl (1):
SEGI_07894

M17-class leucyl (1):
SEGI_04136

M18-class aspartyl (3):
SEGI_03809, SEGI_10981, SEGI_14969

M1-class neutral/aromatic-hydroxyl amino acid (4):
SEGI_04655, SEGI_27690, SEGI_01278, SEGI_29505

M20-class IAA-amino acid hydrolase (16):
SEGI_27413, SEGI_06815, SEGI_35919, SEGI_10744, SEGI_07915, SEGI_37447, SEGI_15440, SEGI_36641, SEGI_19558, SEGI_33483, SEGI_09097, SEGI_14925, SEGI_29265, SEGI_22735, SEGI_07607, SEGI_18296

MapMan bin: Protein homeostasis > proteolysis > metallopeptidase activities > aminopeptidase activities
Identifier: 19.4.5.6
Parent bin: Protein homeostasis > proteolysis > metallopeptidase activities
Child terms with annotated genes: Protein homeostasis > proteolysis > metallopeptidase activities > aminopeptidase activities > M24-class methionyl aminopeptidase (MAP1) (5); Protein homeostasis > proteolysis > metallopeptidase activities > aminopeptidase activities > M24-class methionyl aminopeptidase (MAP2) (1); Protein homeostasis > proteolysis > metallopeptidase activities > aminopeptidase activities > M17-class leucyl aminopeptidase (LAP) (1); Protein homeostasis > proteolysis > metallopeptidase activities > aminopeptidase activities > M18-class aspartyl aminopeptidase (DAP) (3); Protein homeostasis > proteolysis > metallopeptidase activities > aminopeptidase activities > M1-class neutral/aromatic-hydroxyl amino acid aminopeptidase (4); Protein homeostasis > proteolysis > metallopeptidase activities > aminopeptidase activities > M20-class IAA-amino acid hydrolase (16)
